Riboflavin biosynthesis in Gulbenkiania mobilis

Class: Cofactor biosynthesis. Proteins placed by automatic annotation (unreviewed entries).

Sub-pathway: 2-hydroxy-3-oxobutyl phosphate from D-ribulose 5-phosphate
Step 1 of 1: 3,4-dihydroxy-2-butanone-4-phosphate synthase (EC 4.1.99.12). Genes: ribB (Ga0061063_1915, A0A0K6GZ40), ribB (Ga0061063_2152, A0A0K6H1A0)
  D-ribulose 5-phosphate = (2S)-2-hydroxy-3-oxobutyl phosphate + formate + H(+) [RHEA:18457]

Sub-pathway: 5-amino-6-(D-ribitylamino)uracil from GTP
Step 1 of 4: GTP cyclohydrolase II (EC 3.5.4.25). Genes: ribA (Ga0061063_2402, A0A0K6H3P6)
  GTP + 4 H2O = 2,5-diamino-6-hydroxy-4-(5-phosphoribosylamino)-pyrimidine + formate + 2 phosphate + 3 H(+) [RHEA:23704]
Step 2 of 4: diaminohydroxyphosphoribosylaminopyrimidine deaminase (EC 3.5.4.26); 5-amino-6-(5-phosphoribosylamino)uracil reductase (EC 1.1.1.193). Genes: Ga0061063_0999 (A0A0K6GU69)
  2,5-diamino-6-hydroxy-4-(5-phosphoribosylamino)-pyrimidine + H2O + H(+) = 5-amino-6-(5-phospho-D-ribosylamino)uracil + NH4(+) [RHEA:21868]
  5-amino-6-(5-phospho-D-ribitylamino)uracil + NADP(+) = 5-amino-6-(5-phospho-D-ribosylamino)uracil + NADPH + H(+) [RHEA:17845]

Sub-pathway: riboflavin from 2-hydroxy-3-oxobutyl phosphate and 5-amino-6-(D-ribitylamino)uracil
Step 1 of 2: 6,7-dimethyl-8-ribityllumazine synthase (EC 2.5.1.78). Genes: ribH (Ga0061063_2151, A0A0K6H104)
  (2S)-2-hydroxy-3-oxobutyl phosphate + 5-amino-6-(D-ribitylamino)uracil = 6,7-dimethyl-8-(1-D-ribityl)lumazine + phosphate + 2 H2O + H(+) [RHEA:26152]
